Organism: Plasmodium gallinaceum. Proteins placed by automatic annotation (unreviewed entries).

Sub-pathway: S-adenosyl-L-methionine from L-methionine
Step 1 of 1: methionine adenosyltransferase (EC 2.5.1.6). Genes: SAMS (PGAL8A_00435100, A0A1J1GZP0)
  L-methionine + ATP + H2O = S-adenosyl-L-methionine + phosphate + diphosphate [RHEA:21080]

Pathway: S-adenosyl-L-methionine biosynthesis (amino-acid biosynthesis) in Plasmodium gallinaceum.
